PRPP biosynthesis I

Organism: Coffea canephora
Source: Plant Reactome R-CCN-1119278

Inferred computationally, by protein orthology, from the curated rice pathway; names of forms and residue numbers follow that pathway's proteins.

Parent pathway: Nucleotide metabolism

Steps:

Step 1: ribose-phosphate diphosphokinase
Inputs: ATP + R5P
Outputs: AMP + PRPP
Compartment: cytosol
Catalyst: ribose phosphate diphosphokinase, ribose phosphate diphosphokinase activity (EC 2.7.6.1)
Where:
  R5P = D-ribofuranose 5-phosphate(2-)
  PRPP = 5-O-phosphonato-alpha-D-ribofuranosyl diphosphate(5-)
  ribose phosphate diphosphokinase = any of GSCOC_T00038073001, GSCOC_T00028691001, GSCOC_T00021577001

Members (3): GSCOC_T00021577001, GSCOC_T00028691001, GSCOC_T00038073001